Peptidoglycan biosynthesis in Desulfitobacterium metallireducens DSM 15288

Class: Cell wall biogenesis. Proteins placed by automatic annotation (unreviewed entries).

Member: D-alanine--D-alanine ligase (EC 6.3.2.4). Genes: ddl (DESME_07665, W0EBP5)
  2 D-alanine + ATP = D-alanyl-D-alanine + ADP + phosphate + H(+) [RHEA:11224]
Member: UDP-N-acetylmuramate dehydrogenase (EC 1.3.1.98). Genes: murB (DESME_12330, W0EA47)
  UDP-N-acetyl-alpha-D-muramate + NADP(+) = UDP-N-acetyl-3-O-(1-carboxyvinyl)-alpha-D-glucosamine + NADPH + H(+) [RHEA:12248]
Member: glutamate racemase (EC 5.1.1.3). Genes: murI (DESME_13835, W0EFY3)
  L-glutamate = D-glutamate [RHEA:12813]
Member: UDP-N-acetylmuramoyl-L-alanine--D-glutamate ligase (EC 6.3.2.9). Genes: murD (DESME_12350, W0EDY9)
  UDP-N-acetyl-alpha-D-muramoyl-L-alanine + D-glutamate + ATP = UDP-N-acetyl-alpha-D-muramoyl-L-alanyl-D-glutamate + ADP + phosphate + H(+) [RHEA:16429]
Member: UDP-N-acetylglucosamine 1-carboxyvinyltransferase (EC 2.5.1.7). Genes: murA (DESME_12325, W0EEV0), murA (DESME_15440, W0EGT5)
  phosphoenolpyruvate + UDP-N-acetyl-alpha-D-glucosamine = UDP-N-acetyl-3-O-(1-carboxyvinyl)-alpha-D-glucosamine + phosphate [RHEA:18681]
Member: UDP-N-acetylmuramate--L-alanine ligase (EC 6.3.2.8). Genes: murC (DESME_01865, W0E5C5)
  UDP-N-acetyl-alpha-D-muramate + L-alanine + ATP = UDP-N-acetyl-alpha-D-muramoyl-L-alanine + ADP + phosphate + H(+) [RHEA:23372]
Member: UDP-N-acetylmuramoyl-L-alanyl-D-glutamate--2,6-diaminopimelate ligase (EC 6.3.2.13). Genes: murE (DESME_12365, W0EF88)
  UDP-N-acetyl-alpha-D-muramoyl-L-alanyl-D-glutamate + meso-2,6-diaminopimelate + ATP = UDP-N-acetyl-alpha-D-muramoyl-L-alanyl-gamma-D-glutamyl-meso-2,6-diaminopimelate + ADP + phosphate + H(+) [RHEA:23676]
Member: peptidoglycan glycosyltransferase (EC 2.4.99.28). Genes: DESME_01215 (W0E521), DESME_00670 (W0E8E2), rodA (DESME_13465, W0EAM6)
  [GlcNAc-(1->4)-Mur2Ac(oyl-L-Ala-gamma-D-Glu-L-Lys-D-Ala-D-Ala)](n)-di-trans,octa-cis-undecaprenyl diphosphate + beta-D-GlcNAc-(1->4)-Mur2Ac(oyl-L-Ala-gamma-D-Glu-L-Lys-D-Ala-D-Ala)-di-trans,octa-cis-undecaprenyl diphosphate = [GlcNAc-(1->4)-Mur2Ac(oyl-L-Ala-gamma-D-Glu-L-Lys-D-Ala-D-Ala)](n+1)-di-trans,octa-cis-undecaprenyl diphosphate + di-trans,octa-cis-undecaprenyl diphosphate + H(+) [RHEA:23708]
Member: UDP-N-acetylmuramoyl-tripeptide--D-alanyl-D-alanine ligase (EC 6.3.2.10). Genes: murF (DESME_12360, W0EA52)
  D-alanyl-D-alanine + UDP-N-acetyl-alpha-D-muramoyl-L-alanyl-gamma-D-glutamyl-meso-2,6-diaminopimelate + ATP = UDP-N-acetyl-alpha-D-muramoyl-L-alanyl-gamma-D-glutamyl-meso-2,6-diaminopimeloyl-D-alanyl-D-alanine + ADP + phosphate + H(+) [RHEA:28374]
Member: phospho-N-acetylmuramoyl-pentapeptide-transferase (EC 2.7.8.13). Genes: mraY (DESME_12355, W0EEV5)
  UDP-N-acetyl-alpha-D-muramoyl-L-alanyl-gamma-D-glutamyl-meso-2,6-diaminopimeloyl-D-alanyl-D-alanine + di-trans,octa-cis-undecaprenyl phosphate = di-trans,octa-cis-undecaprenyl diphospho-N-acetyl-alpha-D-muramoyl-L-alanyl-D-glutamyl-meso-2,6-diaminopimeloyl-D-alanyl-D-alanine + UMP [RHEA:28386]
Member: undecaprenyldiphospho-muramoylpentapeptide beta-N-acetylglucosaminyltransferase (EC 2.4.1.227). Genes: murG (DESME_12340, W0EF84)
  di-trans,octa-cis-undecaprenyl diphospho-N-acetyl-alpha-D-muramoyl-L-alanyl-D-glutamyl-meso-2,6-diaminopimeloyl-D-alanyl-D-alanine + UDP-N-acetyl-alpha-D-glucosamine = di-trans,octa-cis-undecaprenyl diphospho-[N-acetyl-alpha-D-glucosaminyl-(1->4)]-N-acetyl-alpha-D-muramoyl-L-alanyl-D-glutamyl-meso-2,6-diaminopimeloyl-D-alanyl-D-alanine + UDP + H(+) [RHEA:31227]
Member: lipid II isoglutaminyl synthase (glutamine-hydrolyzing) (EC 6.3.5.13); glutaminase (EC 3.5.1.2). Genes: gatD (DESME_04175, W0EAV1)
  beta-D-GlcNAc-(1->4)-Mur2Ac(oyl-L-Ala-gamma-D-Glu-L-Lys-D-Ala-D-Ala)-di-trans,octa-cis-undecaprenyl diphosphate + L-glutamine + ATP + H2O = beta-D-GlcNAc-(1->4)-Mur2Ac(oyl-L-Ala-D-isoglutaminyl-L-Lys-D-Ala-D-Ala)-di-trans,octa-cis-undecaprenyl diphosphate + L-glutamate + ADP + phosphate + H(+) [RHEA:57928]
  L-glutamine + H2O = L-glutamate + NH4(+) [RHEA:15889]
Member: lipid II isoglutaminyl synthase (glutamine-hydrolyzing) (EC 6.3.5.13). Genes: murT (DESME_04170, W0E9Z7)
  beta-D-GlcNAc-(1->4)-Mur2Ac(oyl-L-Ala-gamma-D-Glu-L-Lys-D-Ala-D-Ala)-di-trans,octa-cis-undecaprenyl diphosphate + L-glutamine + ATP + H2O = beta-D-GlcNAc-(1->4)-Mur2Ac(oyl-L-Ala-D-isoglutaminyl-L-Lys-D-Ala-D-Ala)-di-trans,octa-cis-undecaprenyl diphosphate + L-glutamate + ADP + phosphate + H(+) [RHEA:57928]
  beta-D-GlcNAc-(1->4)-Mur2Ac(oyl-L-Ala-gamma-D-Glu-L-Lys-D-Ala-D-Ala)-di-trans,octa-cis-undecaprenyl diphosphate + ATP = beta-D-GlcNAc-(1->4)-Mur2Ac(oyl-L-Ala-gamma-D-O-P-Glu-L-Lys-D-Ala-D-Ala)-di-trans,octa-cis-undecaprenyl diphosphate + ADP [RHEA:59488]
  beta-D-GlcNAc-(1->4)-Mur2Ac(oyl-L-Ala-gamma-D-O-P-Glu-L-Lys-D-Ala-D-Ala)-di-trans,octa-cis-undecaprenyl diphosphate + NH4(+) = beta-D-GlcNAc-(1->4)-Mur2Ac(oyl-L-Ala-D-isoglutaminyl-L-Lys-D-Ala-D-Ala)-di-trans,octa-cis-undecaprenyl diphosphate + phosphate + H(+) [RHEA:57932]
Other members. Genes: DESME_07585 (W0E852), DESME_00245 (W0E879), amj (DESME_08530, W0E8C4), DESME_08035 (W0ECT7), DESME_10035 (W0EDQ6), DESME_11230 (W0EE72), murJ (DESME_13225, W0EED7)
